Galactose metabolism in Mycetocola miduiensis CGMCC 1 11101
Subsystem of EMBL GEMs Mycetocola miduiensis CGMCC 1 11101, a genome-scale metabolic model of Mycetocola miduiensis CGMCC 1 11101. It holds 5 reactions and 2 genes.
The model file names no subsystems; reactions are grouped by the subsystem or pathway that their identifiers have in BiGG, VMH, KEGG or MetaCyc, so a group may be only a fragment of its pathway.

- H2O + Lactose-6-phosphate => D-Glucose + D-Galactose 6-phosphate in the cytosol. 6-phospho-beta-galactosidase, encoded by WP_090708374.1.
- D-Galactose 6-phosphate <=> D-Tagatose 6-phosphate in the cytosol. Galactose-6-phosphate isomerase, no gene assigned.
- Alpha-D-Galactose 1-phosphate + H+ + UTP <=> Diphosphate + UDPgalactose in the cytosol. Galactose 1 phosphate uridylyltransferase (EC 2.7.7.64), encoded by WP_090712496.1.
- H2O + Tryptophanyl-beta-D-glucuronide => D-Glucuronate + H+ + L-Tryptophan in the cytosol. Beta-glucuronidase (tryptophanyl), no gene assigned.
- L-Tryptophan + UDP-D-glucuronate <=> UDP + Tryptophanyl-beta-D-glucuronide in the cytosol. Glucuronosyltransferase (tryptophanyl), no gene assigned.

Genes: WP_090708374.1, WP_090712496.1